A KEGG organism pathway
Organism: Carassius gibelio (silver crucian carp) (Eukaryotes > Animals > Fishes > Cypriniformes)
Projected from a reference pathway through KEGG orthologs, so not all of it need apply to this organism.

## Reaction sequence 1
1. L-Ornithine <=> L-Glutamate 5-semialdehyde. L-Ornithine + 2-Oxoglutarate <=> L-Glutamate 5-semialdehyde + L-Glutamate (R00667, EC 2.6.1.13). Catalysed by ornithine--oxo-acid transaminase: 127969081, 128025596.
2. L-Glutamate 5-semialdehyde <=> (S)-1-Pyrroline-5-carboxylate. L-Glutamate 5-semialdehyde <=> (S)-1-Pyrroline-5-carboxylate + H2O (R03314). Non-enzymatic.
3. (S)-1-Pyrroline-5-carboxylate <=> L-Proline. L-Proline + NAD+ <=> (S)-1-Pyrroline-5-carboxylate + NADH + H+ (R01248, EC 1.5.1.2). Catalysed by pyrroline-5-carboxylate reductase: pycr1a (127944636), 127968596, pycr3 (127984041), 128021938. Alternatively: L-Proline + NADP+ <=> (S)-1-Pyrroline-5-carboxylate + NADPH + H+ (R01251, EC 1.5.1.2). Catalysed by pyrroline-5-carboxylate reductase: pycr1a, 127968596, pycr3, 128021938.
4. L-Proline => (S)-1-Pyrroline-5-carboxylate. L-Proline + Quinone <=> (S)-1-Pyrroline-5-carboxylate + Hydroquinone (R01253, EC 1.5.5.2). Catalysed by proline dehydrogenase: prodhb (127957322), prodha (127986068).

## Reaction sequence 2
1. L-Arginine <=> Guanidinoacetate. L-Arginine + Glycine <=> L-Ornithine + Guanidinoacetate (R00565, EC 2.1.4.1). Catalysed by glycine amidinotransferase: 127934673, 127977792.
2. Guanidinoacetate => Creatine. S-Adenosyl-L-methionine + Guanidinoacetate <=> S-Adenosyl-L-homocysteine + Creatine (R01883, EC 2.1.1.2). Catalysed by guanidinoacetate N-methyltransferase: gamt (127968310).
3. Creatine => Phosphocreatine. ATP + Creatine <=> ADP + Phosphocreatine (R01881, EC 2.7.3.2). Catalysed by creatine kinase: 127938631, 127947478, ckmt2b (127957103), 127966270, 127970575, 127984496, 128014103, ckmt2a (128020848), 128026434; creatine kinase M-type: 127957762, ckmb (127972237), 127987036, ckma (128004914), 128029222.
4. Phosphocreatine => Creatinine. Phosphocreatine <=> Creatinine + Orthophosphate (R07420). Non-enzymatic.

## Reaction sequence 3
1. L-Glutamate => L-Glutamyl 5-phosphate. ATP + L-Glutamate <=> ADP + L-Glutamyl 5-phosphate (R00239, EC 2.7.2.11). Catalysed by delta-1-pyrroline-5-carboxylate synthetase: 127969450, 128025371.
2. L-Glutamyl 5-phosphate => L-Glutamate 5-semialdehyde. L-Glutamate 5-semialdehyde + Orthophosphate + NADP+ <=> L-Glutamyl 5-phosphate + NADPH + H+ (R03313, EC 1.2.1.41). Catalysed by delta-1-pyrroline-5-carboxylate synthetase: 127969450, 128025371.
3. L-Glutamate 5-semialdehyde <=> (S)-1-Pyrroline-5-carboxylate. L-Glutamate 5-semialdehyde <=> (S)-1-Pyrroline-5-carboxylate + H2O (R03314). Non-enzymatic.
4. (S)-1-Pyrroline-5-carboxylate <=> L-Proline. Reaction R01251 (pycr1a, 127968596, pycr3, 128021938), as in step 3 of reaction sequence 1.

## Reaction sequence 4
1. L-Arginine => L-Ornithine. L-Arginine + H2O <=> L-Ornithine + Urea (R00551, EC 3.5.3.1). Catalysed by arginase: 127969060, 127969918, 128024939, 128026091.
2. L-Ornithine => Putrescine. L-Ornithine <=> Putrescine + CO2 (R00670, EC 4.1.1.17). Catalysed by ornithine decarboxylase: odc1 (127976013), 128031383.

## Reaction sequence 5 (genes listed for only part of it)
1. Putrescine => N-Acetylputrescine. Reaction R01156. No gene is listed for this step.
2. N-Acetylputrescine => N4-Acetylaminobutanal. N-Acetylputrescine + H2O + Oxygen <=> N4-Acetylaminobutanal + Ammonia + Hydrogen peroxide (R04025, EC 1.4.3.4). Catalysed by monoamine oxidase: maoa (127965135), 128019948, 128021321.
3. N4-Acetylaminobutanal => 4-Acetamidobutanoate. N4-Acetylaminobutanal + NAD+ + H2O <=> 4-Acetamidobutanoate + NADH + H+ (R05050, EC 1.2.1.3). Catalysed by aldehyde dehydrogenase (NAD+): 127941997, aldh16a1 (127949543), 127953696, 127957401, aldh3a1 (127972709), aldh3a2a (127972710), 127985641; aldehyde dehydrogenase family 9 member A1: aldh9a1b (127951035), 127963451, 128018744; aldehyde dehydrogenase family 7 member A1: aldh7a1 (127966182).
4. 4-Acetamidobutanoate => 4-Aminobutanoate. Reaction R01987. No gene is listed for this step.

## Reaction sequence 6 (genes listed for only part of it)
1. L-Arginine => Agmatine. Reaction R00566. No gene is listed for this step.
2. Agmatine => Putrescine. Reaction R01157. No gene is listed for this step.
3. New starting compound: S-Adenosyl-L-methionine => S-Adenosylmethioninamine. S-Adenosyl-L-methionine + H+ <=> S-Adenosylmethioninamine + CO2 (R00178, EC 4.1.1.50). Catalysed by S-adenosylmethionine decarboxylase: 127938320, 127984368.
4. S-Adenosylmethioninamine + Putrescine => Spermidine. S-Adenosylmethioninamine + Putrescine <=> 5'-Methylthioadenosine + Spermidine (R01920, EC 2.5.1.16). Catalysed by spermidine synthase: srm (127945000), 128012205.

## Further reactions
- L-Glutamate 5-semialdehyde => L-Glutamate. L-Glutamate 5-semialdehyde + NADP+ + H2O <=> L-Glutamate + NADPH + H+ (R13148, EC 1.2.1.88). Catalysed by 1-pyrroline-5-carboxylate dehydrogenase: aldh4a1 (127968526).
- L-Arginine => N(omega)-Hydroxyarginine. L-Arginine + Oxygen + NADPH + H+ <=> N(omega)-Hydroxyarginine + NADP+ + H2O (R00558, EC 1.14.13.39). Catalysed by nitric-oxide synthase, brain: 127958782, 128014048; nitric-oxide synthase, inducible: nos2b (127972108), nos2a (128000231), 128028555.
- N(omega)-Hydroxyarginine => Nitric oxide. NADPH + 2 N(omega)-Hydroxyarginine + 2 Oxygen + H+ <=> NADP+ + 2 Nitric oxide + 2 L-Citrulline + 2 H2O (R00111, EC 1.14.13.39). Catalysed by nitric-oxide synthase, brain: 127958782, 128014048; nitric-oxide synthase, inducible: nos2b, nos2a, 128028555.
- 4-Guanidinobutanoate <=> 4-Aminobutanoate. 4-Guanidinobutanoate + H2O <=> 4-Aminobutanoate + Urea (R01990, EC 3.5.3.7). Catalysed by taurocyamine/4-guanidinobutanoate/3-guanidinopropanoate hydrolase: agmat (128011206).
- 4-Aminobutanoate => 4-Guanidinobutanoate. L-Arginine + 4-Aminobutanoate <=> L-Ornithine + 4-Guanidinobutanoate (R01989, EC 2.1.4.1). Catalysed by glycine amidinotransferase: 127934673, 127977792.
- 4-Aminobutanoate => Homocarnosine. Homocarnosine + H2O <=> 4-Aminobutanoate + L-Histidine (R01992, EC 3.4.13.18). Catalysed by cytosolic nonspecific dipeptidase: 127935903, 127979408.
- Putrescine => 4-Aminobutyraldehyde. Putrescine + Oxygen + H2O <=> 4-Aminobutyraldehyde + Ammonia + Hydrogen peroxide (R01151, EC 1.4.3.22). Catalysed by diamine oxidase: 127946561, aoc1 (128012934).
- 4-Aminobutyraldehyde => 4-Aminobutanoate. 4-Aminobutyraldehyde + NADP+ + H2O <=> 4-Aminobutanoate + NADPH + H+ (R01986, EC 1.2.1.3). Catalysed by aldehyde dehydrogenase (NAD+): 127941997, aldh16a1, 127953696, 127957401, aldh3a1, aldh3a2a, 127985641; aldehyde dehydrogenase family 9 member A1: aldh9a1b, 127963451, 128018744; aldehyde dehydrogenase family 7 member A1: aldh7a1.
- 4-Aminobutyraldehyde => 4-Aminobutanoate. 4-Aminobutyraldehyde + NAD+ + H2O <=> 4-Aminobutanoate + NADH + H+ (R02549, EC 1.2.1.3). Catalysed by aldehyde dehydrogenase (NAD+): 127941997, aldh16a1, 127953696, 127957401, aldh3a1, aldh3a2a, 127985641; aldehyde dehydrogenase family 9 member A1: aldh9a1b, 127963451, 128018744; aldehyde dehydrogenase family 7 member A1: aldh7a1.
- Putrescine => N-Acetylputrescine. Acetyl-CoA + Putrescine <=> CoA + N-Acetylputrescine (R01154, EC 2.3.1.57). Catalysed by diamine N-acetyltransferase: sat1a.2 (127958118), 127958837, 127962112, sat2b (127989066), sat1b (128013180), 128014894, 128014895, 128017205.
- S-Adenosylmethioninamine + Spermidine => Spermine. S-Adenosylmethioninamine + Spermidine <=> 5'-Methylthioadenosine + Spermine (R02869, EC 2.5.1.22). Catalysed by spermine synthase: 127941692, 127946543, sms (127986462).
- Spermine => Spermidine. Spermine + Oxygen + H2O <=> Spermidine + 3-Aminopropanal + Hydrogen peroxide (R09076, EC 1.5.3.16). Catalysed by spermine oxidase: 127949251, paox1 (127964147), 128017430, 128018855.
- L-Glutamate 5-semialdehyde => L-Glutamate. L-Glutamate 5-semialdehyde + NAD+ + H2O <=> L-Glutamate + NADH + H+ (R00245, EC 1.2.1.88). Catalysed by 1-pyrroline-5-carboxylate dehydrogenase: aldh4a1.
- (S)-1-Pyrroline-5-carboxylate => L-Glutamate. (S)-1-Pyrroline-5-carboxylate + NAD+ + 2 H2O <=> L-Glutamate + NADH + H+ (R00707, EC 1.2.1.88). Catalysed by 1-pyrroline-5-carboxylate dehydrogenase: aldh4a1.
- L-Proline => Hydroxyproline. L-Proline + 2-Oxoglutarate + Oxygen <=> Hydroxyproline + Succinate + CO2 (R01252, EC 1.14.11.2). Catalysed by prolyl 4-hydroxylase: 127934895, 127935020, 127942055, 127942330, 127951449, 127969059, p4ha3 (127972172), p4ha1b (127976440), 127986628, p4ha1a (128024938), 128029377, 128031655.
- Hydroxyproline => L-1-Pyrroline-3-hydroxy-5-carboxylate. Hydroxyproline + Quinone <=> L-1-Pyrroline-3-hydroxy-5-carboxylate + Hydroquinone (R03295, EC 1.5.5.3). Catalysed by hydroxyproline dehydrogenase: prodh2 (127968710).
- L-1-Pyrroline-3-hydroxy-5-carboxylate => Hydroxyproline. Hydroxyproline + NAD+ <=> L-1-Pyrroline-3-hydroxy-5-carboxylate + NADH + H+ (R03291, EC 1.5.1.2). Catalysed by pyrroline-5-carboxylate reductase: pycr1a, 127968596, pycr3, 128021938.
- L-1-Pyrroline-3-hydroxy-5-carboxylate => Hydroxyproline. Hydroxyproline + NADP+ <=> L-1-Pyrroline-3-hydroxy-5-carboxylate + NADPH + H+ (R03293, EC 1.5.1.2). Catalysed by pyrroline-5-carboxylate reductase: pycr1a, 127968596, pycr3, 128021938.
- L-4-Hydroxyglutamate semialdehyde => L-erythro-4-Hydroxyglutamate. L-erythro-4-Hydroxyglutamate + NADH + H+ <=> L-4-Hydroxyglutamate semialdehyde + NAD+ + H2O (R05051, EC 1.2.1.88). Catalysed by 1-pyrroline-5-carboxylate dehydrogenase: aldh4a1.
- L-erythro-4-Hydroxyglutamate => (4R)-4-Hydroxy-2-oxoglutarate. L-erythro-4-Hydroxyglutamate + 2-Oxoglutarate <=> (4R)-4-Hydroxy-2-oxoglutarate + L-Glutamate (R05052, EC 2.6.1.1). Catalysed by aspartate aminotransferase, cytoplasmic: got1 (127970390), got1l1 (128018361), 128025968; aspartate aminotransferase, mitochondrial: 127934555, got2b (127962559), got2a (127977788), 128017742.
- (4R)-4-Hydroxy-2-oxoglutarate => Glyoxylate + Pyruvate. (4R)-4-Hydroxy-2-oxoglutarate <=> Pyruvate + Glyoxylate (R00471, EC 4.1.3.16). Catalysed by 4-hydroxy-2-oxoglutarate aldolase: hoga1 (127988445).
- L-1-Pyrroline-3-hydroxy-5-carboxylate => L-erythro-4-Hydroxyglutamate. L-1-Pyrroline-3-hydroxy-5-carboxylate + NAD+ + 2 H2O <=> L-erythro-4-Hydroxyglutamate + NADH + H+ (R04444, EC 1.2.1.88). Catalysed by 1-pyrroline-5-carboxylate dehydrogenase: aldh4a1.
- L-1-Pyrroline-3-hydroxy-5-carboxylate => L-erythro-4-Hydroxyglutamate. L-1-Pyrroline-3-hydroxy-5-carboxylate + NADP+ + 2 H2O <=> L-erythro-4-Hydroxyglutamate + NADPH + H+ (R04445, EC 1.2.1.88). Catalysed by 1-pyrroline-5-carboxylate dehydrogenase: aldh4a1.
- D-Proline => 1-Pyrroline-2-carboxylate. D-Proline + Oxygen <=> 1-Pyrroline-2-carboxylate + Hydrogen peroxide (R02894, EC 1.4.3.3). Catalysed by D-amino-acid oxidase: 127958662, 127958663, 127958664, 128012958.
- Peptide => L-Proline. Peptide + H2O <=> L-Proline + Peptide (R00135, EC 3.4.11.5). Catalysed by cytosol aminopeptidase: lap3 (127963434).
- trans-3-Hydroxy-L-proline => 1-Pyrroline-2-carboxylate. trans-3-Hydroxy-L-proline <=> 1-Pyrroline-2-carboxylate + H2O (R04374, EC 4.2.1.77). Catalysed by trans-L-3-hydroxyproline dehydratase: 127983935.

## Compounds on the reference map, across all species
Peptide; S-Adenosyl-L-methionine; Pyruvate; L-Glutamate; Glyoxylate; L-Arginine; L-Ornithine; Urea; Putrescine; L-Proline; Agmatine; Sarcosine; p-Coumaroyl-CoA; Creatine; Spermidine; 4-Aminobutanoate; Feruloyl-CoA; 5-Aminopentanoate; N-Carbamoylputrescine; L-Aspartate 4-semialdehyde; Nitric oxide; 4-Aminobutyraldehyde; Guanidinoacetate; Spermine; D-Proline; Creatinine; Homocarnosine; 1,3-Diaminopropane; 4-Guanidinobutanoate; N-Carbamoylsarcosine; 5-Amino-2-oxopentanoic acid; S-Adenosylmethioninamine; Hydroxyproline; L-Glutamate 5-semialdehyde; N-Acetyl-L-glutamate 5-semialdehyde; Nopaline; Phosphocreatine; N-Methylhydantoin; 4-Guanidinobutanal; N-Acetylputrescine; 4-Acetamidobutanoate; 4-Guanidinobutanamide; Phosphoguanidinoacetate; L-Glutamyl 5-phosphate; N2-Succinyl-L-arginine; Norspermidine; N2-Succinyl-L-ornithine; 1-Pyrroline-2-carboxylate; 5-Guanidino-2-oxopentanoate; (S)-1-Pyrroline-5-carboxylate; Octopine; L-1-Pyrroline-3-hydroxy-5-carboxylate; trans-3-Hydroxy-L-proline; N-Succinyl-L-glutamate; N-Succinyl-L-glutamate 5-semialdehyde; N(omega)-Hydroxyarginine; N4-Acetylaminobutanal; L-4-Hydroxyglutamate semialdehyde; L-Arginine phosphate; (4R)-4-Hydroxy-2-oxoglutarate; L-erythro-4-Hydroxyglutamate; Feruloylputrescine; gamma-L-Glutamylputrescine; gamma-Glutamyl-gamma-aminobutyraldehyde; 4-(L-gamma-Glutamylamino)butanoate; Carboxyspermidine; Carboxynorspermidine; p-Coumaroylputrescine; cis-3-Hydroxy-L-proline; N1-(3-Aminopropyl)agmatine; N1-[(S)-3-amino-3-carboxypropyl]agmatine

Name of this pathway: Arginine and proline metabolism - Carassius gibelio (silver crucian carp)
KEGG pathway cgib00330
Class: Metabolism > Amino acid metabolism

## Modules complete in this genome
- Polyamine biosynthesis, arginine => ornithine => putrescine (M00134)
- GABA biosynthesis, eukaryotes, putrescine => GABA (M00135)
- Creatine pathway (M00047)
- Proline biosynthesis, glutamate => proline (M00015)
- Proline degradation, proline => glutamate (M00970)
- Proline metabolism (M00972)

## Related pathways
- Citrate cycle (TCA cycle); Arginine biosynthesis; Alanine, aspartate and glutamate metabolism; Glycine, serine and threonine metabolism; Cysteine and methionine metabolism; Lysine degradation; beta-Alanine metabolism; D-Amino acid metabolism; Glutathione metabolism; Glyoxylate and dicarboxylate metabolism; Butanoate metabolism; Pantothenate and CoA biosynthesis
